RNA processing > pre-mRNA splicing > spliceosome-associated non-snRNP MOS4-associated complex (MAC) > core components
Elaeis guineensis, MapMan bin assignment (PLAZA 5.0)

Identifier: 16.2.5.1
Parent bin: RNA processing > pre-mRNA splicing > spliceosome-associated non-snRNP MOS4-associated complex (MAC)
Child terms with annotated genes: RNA processing > pre-mRNA splicing > spliceosome-associated non-snRNP MOS4-associated complex (MAC) > core components > component MOS4 (1); RNA processing > pre-mRNA splicing > spliceosome-associated non-snRNP MOS4-associated complex (MAC) > core components > component CDC5/MAC1 (2); RNA processing > pre-mRNA splicing > spliceosome-associated non-snRNP MOS4-associated complex (MAC) > core components > component MAC3 (1)

RNA processing > pre-mRNA splicing > spliceosome-associated non-snRNP MOS4-associated complex (MAC) > core components > component MOS4 (1):
p5.00_sc00143_p0007

RNA processing > pre-mRNA splicing > spliceosome-associated non-snRNP MOS4-associated complex (MAC) > core components > component CDC5/MAC1 (2):
p5.00_sc00025_p0124, p5.00_sc00025_p0125

RNA processing > pre-mRNA splicing > spliceosome-associated non-snRNP MOS4-associated complex (MAC) > core components > component MAC3 (1):
p5.00_sc00083_p0062
